GDP-L-fucose biosynthesis via de novo pathway in Platysternon megacephalum

Class: Nucleotide-sugar biosynthesis. Proteins placed by automatic annotation (unreviewed entries).

Sub-pathway: GDP-L-fucose from GDP-alpha-D-mannose
Step 1 of 2: GDP-mannose 4,6-dehydratase (EC 4.2.1.47). Genes: DR999_PMT07840 (A0A4D9ESE1)
  GDP-alpha-D-mannose = GDP-4-dehydro-alpha-D-rhamnose + H2O [RHEA:23820]
Step 2 of 2: GDP-L-fucose synthase (EC 1.1.1.271). Genes: DR999_PMT16212 (A0A4D9DZR5)
  GDP-beta-L-fucose + NADP(+) = GDP-4-dehydro-alpha-D-rhamnose + NADPH + H(+) [RHEA:18885]
